Biosynthesis of siderophore group nonribosomal peptides - Rhodococcus opacus PD630
KEGG pathway roa01053
Organism: Rhodococcus opacus PD630 (Prokaryotes > Bacteria > Actinomycetota > Rhodococcus)
Derived from the reference map by orthology, which does not show that the pathway is active here.
Class: Metabolism > Metabolism of terpenoids and polyketides

[Reactions]
- Chorismate <=> Isochorismate (R01717, EC 5.4.4.2). Catalysed by isochorismate synthase: Pd630_LPD01305, Pd630_LPD01718.
- (2S,3S)-2,3-Dihydro-2,3-dihydroxybenzoate => 2,3-Dihydroxybenzoate. (2S,3S)-2,3-Dihydro-2,3-dihydroxybenzoate + NAD+ <=> 2,3-Dihydroxybenzoate + NADH + H+ (R01505, EC 1.3.1.28). Catalysed by 2,3-dihydro-2,3-dihydroxybenzoate dehydrogenase: Pd630_LPD01303.
- 2,3-Dihydroxybenzoate => Enterochelin. 6 ATP + 3 2,3-Dihydroxybenzoate + 3 L-Serine <=> Enterochelin + 6 AMP + 6 Diphosphate (R07644, EC 6.3.2.14). Catalysed by enterobactin synthetase component D / holo-[acyl-carrier protein] synthase: Pd630_LPD03316; 2,3-dihydroxybenzoate---[aryl-carrier protein] ligase: Pd630_LPD01302; L-serine---[L-seryl-carrier protein] ligase: Pd630_LPD04541.

[Other genes on the map]
- /: holo-[acyl-carrier protein] synthase [EC:6.3.2.14 2.7.8.7]
- Pd630_LPD06513: Dimodular nonribosomal peptide synthase [K04780; EC 6.2.1.66]

[Compounds on the reference map, across all species]
Citrate; 2,3-Dihydroxybenzoate; 3,4-Dihydroxybenzoate; Chorismate; Spermidine; Salicylate; Isochorismate; 3-Dehydroshikimate; (2S,3S)-2,3-Dihydro-2,3-dihydroxybenzoate; Enterochelin; Vibriobactin; Pyochelin; Yersiniabactin; Mycobactin S; Corynebactin; Myxochelin A; Myxochelin B; 3,4-Dihydroxybenzoyl-[aryl-carrier protein]; (3,4-Dihydroxybenzoyl)adenylate; N-Citryl-spermidine; N1-(3,4-Dihydroxybenzoyl)-N8-citryl spermidine; N8,N'8-Citryl-bis(spermidine); N1-(3,4-Dihydroxybenzoyl)-N8,N'8-citryl-bis(spermidine); Petrobactin

[Related pathways]
- Phenylalanine, tyrosine and tryptophan biosynthesis
